sumoylation pathway
Chlorocebus sabaeus, Rat Genome Database Pathway Ontology annotations

A pathway of protein modification via conjugation with SUMO (small ubiquitin-related modifier). SUMOylation does not target proteins to the proteasome, rather it targets proteins to particular cellular compartments.

Identifier: PW:0000416
Parent terms: is a protein modification pathway via conjugation with ubiquitin and ubiqutin-like molecules
Evidence codes: ISO sequence orthology

Genes annotated directly (3):
- PIAS3 (protein inhibitor of activated STAT 3): ISO PMID:17486098
- SUMO1 (small ubiquitin like modifier 1): ISO PMID:17486098
- UBE2I (ubiquitin conjugating enzyme E2 I): ISO PMID:17486098
